Organism: Climacteris rufus. Proteins placed by automatic annotation (unreviewed entries).

Member: carnitine O-palmitoyltransferase (EC 2.3.1.21). Genes: Cpt1a (CLIRUF_R02292, A0A7K6R1U6)
  (R)-carnitine + hexadecanoyl-CoA = O-hexadecanoyl-(R)-carnitine + CoA [RHEA:12661]
Member: carnitine O-palmitoyltransferase (EC 2.3.1.21); carnitine O-octanoyltransferase (EC 2.3.1.137). Genes: Cpt2 (CLIRUF_R11050, A0A7K6QGR0)
  (R)-carnitine + hexadecanoyl-CoA = O-hexadecanoyl-(R)-carnitine + CoA [RHEA:12661]
  octanoyl-CoA + (R)-carnitine = O-octanoyl-(R)-carnitine + CoA [RHEA:17177]
  4,8-dimethylnonanoyl-CoA + (R)-carnitine = O-4,8-dimethylnonanoyl-(R)-carnitine + CoA [RHEA:44860]
  decanoyl-CoA + (R)-carnitine = O-decanoyl-(R)-carnitine + CoA [RHEA:44828]
  (R)-carnitine + octadecanoyl-CoA = O-octadecanoyl-(R)-carnitine + CoA [RHEA:44840]
  tetradecanoyl-CoA + (R)-carnitine = O-tetradecanoyl-(R)-carnitine + CoA [RHEA:44832]
  dodecanoyl-CoA + (R)-carnitine = O-dodecanoyl-R-carnitine + CoA [RHEA:40279]
  eicosanoyl-CoA + (R)-carnitine = O-eicosanoyl-(R)-carnitine + CoA [RHEA:44844]
  (5Z)-tetradecenoyl-CoA + (R)-carnitine = O-(5Z)-tetradecenoyl-(R)-carnitine + CoA [RHEA:44852]
  (9Z)-tetradecenoyl-CoA + (R)-carnitine = O-(9Z)-tetradecenoyl-(R)-carnitine + CoA [RHEA:44848]
  (R)-carnitine + (9Z)-octadecenoyl-CoA = O-(9Z)-octadecenoyl-(R)-carnitine + CoA [RHEA:44856]
Member: enoyl-CoA hydratase (EC 4.2.1.17); long-chain-3-hydroxyacyl-CoA dehydrogenase (EC 1.1.1.211). Genes: Hadha (CLIRUF_R14561, A0A7K6QEQ5)
  a (3S)-3-hydroxyacyl-CoA = a (2E)-enoyl-CoA + H2O [RHEA:16105]
  a 4-saturated-(3S)-3-hydroxyacyl-CoA = a (3E)-enoyl-CoA + H2O [RHEA:20724]
  (3S)-hydroxyhexadecanoyl-CoA + NAD(+) = 3-oxohexadecanoyl-CoA + NADH + H(+) [RHEA:31159]
  (3S)-hydroxydecanoyl-CoA + NAD(+) = 3-oxodecanoyl-CoA + NADH + H(+) [RHEA:31187]
  (3S)-hydroxyoctanoyl-CoA + NAD(+) = 3-oxooctanoyl-CoA + NADH + H(+) [RHEA:31195]
  (3S)-hydroxyhexadecanoyl-CoA = (2E)-hexadecenoyl-CoA + H2O [RHEA:31163]
  (3S)-3-hydroxydodecanoyl-CoA = (2E)-dodecenoyl-CoA + H2O [RHEA:31075]
  (3S)-hydroxyoctanoyl-CoA = (2E)-octenoyl-CoA + H2O [RHEA:31199]
  (3S)-3-hydroxydodecanoyl-CoA + NAD(+) = 3-oxododecanoyl-CoA + NADH + H(+) [RHEA:31179]
  (3S)-hydroxytetradecanoyl-CoA + NAD(+) = 3-oxotetradecanoyl-CoA + NADH + H(+) [RHEA:31167]
  1'-[1,2-di-(9Z,12Z-octadecadienoyl)-sn-glycero-3-phospho]-3'-[1-(9Z,12Z-octadecadienoyl)-sn-glycero-3-phospho]-glycerol + hexadecanoyl-CoA = 1'-[1,2-di-(9Z,12Z-octadecadienoyl)-sn-glycero-3-phospho]-3'-[1-(9Z,12Z-octadecadienoyl)-2-hexadecanoyl-sn-glycero-3-phospho]-glycerol + CoA [RHEA:43680]
  1'-[1,2-di-(9Z,12Z-octadecadienoyl)-sn-glycero-3-phospho]-3'-[1-(9Z,12Z-octadecadienoyl)-sn-glycero-3-phospho]-glycerol + (9Z)-octadecenoyl-CoA = 1'-[1,2-di-(9Z,12Z-octadecadienoyl)-sn-glycero-3-phospho]-3'-[1-(9Z,12Z-octadecadienoyl)-2-(9Z-octadecenoyl)-sn-glycero-3-phospho]-glycerol + CoA [RHEA:43676]
  1'-[1,2-di-(9Z,12Z-octadecadienoyl)-sn-glycero-3-phospho]-3'-[1-(9Z,12Z-octadecadienoyl)-sn-glycero-3-phospho]-glycerol + (9Z,12Z)-octadecadienoyl-CoA = 1',3'-bis-[1,2-di-(9Z,12Z-octadecadienoyl)-sn-glycero-3-phospho]-glycerol + CoA [RHEA:43672]
  a long-chain (3S)-3-hydroxy fatty acyl-CoA + NAD(+) = a long-chain 3-oxo-fatty acyl-CoA + NADH + H(+) [RHEA:52656]
Member: carnitine O-octanoyltransferase (EC 2.3.1.137). Genes: Crot (CLIRUF_R13899, A0A7K6QE57)
  octanoyl-CoA + (R)-carnitine = O-octanoyl-(R)-carnitine + CoA [RHEA:17177]
  4,8-dimethylnonanoyl-CoA + (R)-carnitine = O-4,8-dimethylnonanoyl-(R)-carnitine + CoA [RHEA:44860]
Other members. Genes: Hsd17b4 (CLIRUF_R07054, A0A7K6QBA9)

Pathway: fatty acid beta-oxidation (lipid metabolism) in Climacteris rufus.
